Glucagon signaling pathway - Sarcophilus harrisii (Tasmanian devil)
KEGG pathway shr04922
Organism: Sarcophilus harrisii (Tasmanian devil) (Eukaryotes > Animals > Mammals > other Metatheria)
The steps and any description are KEGG's general ones. This genome's genes are matched to them by orthology.
Class: Organismal Systems > Endocrine system

## Interactions and regulation (reference wiring, genes placed by orthology)
* Key: -> activation, -| inhibition, => induced expression, =| repressed expression, --- binding, -+- dissociation, ..> indirect effect, -/- lost interaction, ... state change.
* AKT3/AKT1/AKT2 -> PDE3B
* PDE3B -| 3',5'-Cyclic AMP
* 3',5'-Cyclic AMP -> PRKACA group (PRKACA, PRKACB, 100913731 [PKA], 100929360 [PKA])
* PRKACA group -> CREB1 group (CREB1, ATF2, ATF4, CREB3L1, CREB3, CREB3L3, CREB3L4, CREB3L2, CREB5); ITPR1/ITPR2/ITPR3; PFKFB1; the complex of PHKA2 group (PHKA2, PHKA1, PHKB, PHKG1, PHKG2) + CALM2 group (CALM2, CALML4, CALM1, CALM3, 105750699 [CALM], 116419081 [CALM], 116423459 [CALM], 116423460 [CALM]) (phosphorylation)
* PRKACA group -| SIK2; GYS2/GYS1; PKM (phosphorylation)
* PRKACA group -> PPP4R3A/PPP4R3B/PPP4C; PRKAA2 group (PRKAA2, PRKAA1, PRKAB1, PRKAB2, PRKAG3, PRKAG2, PRKAG1) (indirect effect)
* CREB1 group ... CREB1 group
* PPP4R3A/PPP4R3B/PPP4C -| CRTC2 (dephosphorylation)
* CRTC2 ... CRTC2
* SIK2 -| CRTC2 (phosphorylation)
* PRKAA2 group -| ACACA/ACACB (phosphorylation)
* the complex of PHKA2 group + CALM2 group -> PYGM/PYGL/PYGB (phosphorylation)
* the complex of CREB1 group + CRTC2 + EP300/CREBBP => PPARGC1A; SIK1; G6PC1/G6PC2/G6PC3; PCK2/PCK1; CPT1A/CPT1B/CPT1C
* PPARGC1A ... PPARGC1A
* SIK1 -| CRTC2 (phosphorylation)
* GCG -> GCGR
* GCGR -> GNAS; GNAQ
* GNAQ -> PLCB3 group (PLCB3, PLCB2, PLCB4, PLCB1)
* PLCB3 group -> D-myo-Inositol 1,4,5-trisphosphate
* D-myo-Inositol 1,4,5-trisphosphate -> ITPR1/ITPR2/ITPR3
* GNAS -> ADCY2
* ADCY2 -> 3',5'-Cyclic AMP
* Calcium cation -> CAMK2D group (CAMK2D, CAMK2G, CAMK2B, CAMK2A); PPP3CC group (PPP3CC, PPP3CB, PPP3CA, PPP3R1)
* PPP3CC group -> CRTC2 (dephosphorylation)
* CAMK2D group -> FOXO1 (phosphorylation, indirect effect)
* FOXO1 ... FOXO1
* the complex of PPARGC1A + PPARA => G6PC1/G6PC2/G6PC3; PCK2/PCK1; CPT1A/CPT1B/CPT1C
* the complex of PPARGC1A + FOXO1 => G6PC1/G6PC2/G6PC3; PCK2/PCK1; CPT1A/CPT1B/CPT1C
* Malonyl-CoA -| CPT1A/CPT1B/CPT1C
* PRMT1 -> FOXO1
* beta-D-Fructose 2,6-bisphosphate -> PFKM/PFKL/PFKP
* beta-D-Fructose 2,6-bisphosphate -| 100930321 [FBP]/100932503 [FBP]/100932765 [FBP]

## Genes
* AKT3 (100913262): RAC-gamma serine/threonine-protein kinase [K04456; EC 2.7.11.1]
* AKT1 (100917987): RAC-alpha serine/threonine-protein kinase [K04456; EC 2.7.11.1]
* AKT2 (100925440): RAC-beta serine/threonine-protein kinase [K04456; EC 2.7.11.1]
* PDE3B (100934547): cGMP-inhibited 3',5'-cyclic phosphodiesterase B isoform X1 [K13296; EC 3.1.4.17]
* GCG (100934688): glucagon isoform X1 [K05259]
* GCGR (100926232): glucagon receptor isoform X1 [K04583]
* GNAS (100930666): guanine nucleotide-binding protein G(s) subunit alpha [K04632]
* ADCY2 (100922434): adenylate cyclase type 2 [K08042; EC 4.6.1.1]
* 100913731: cAMP-dependent protein kinase catalytic subunit alpha-like [K04345; EC 2.7.11.11]
* PRKACA (100915481): cAMP-dependent protein kinase catalytic subunit alpha [K04345; EC 2.7.11.11]
* 100929360: cAMP-dependent protein kinase catalytic subunit alpha [K04345; EC 2.7.11.11]
* PRKACB (100934183): cAMP-dependent protein kinase catalytic subunit beta isoform X2 [K04345; EC 2.7.11.11]
* CREB1 (100913327): cyclic AMP-responsive element-binding protein 1 isoform X1 [K05870]
* ATF2 (100914193): cyclic AMP-dependent transcription factor ATF-2 isoform X3 [K04450]
* ATF4 (100913697): cyclic AMP-dependent transcription factor ATF-4 [K04374]
* CREB3L1 (100913890): cyclic AMP-responsive element-binding protein 3-like protein 1 [K09048]
* CREB3 (100916355): cyclic AMP-responsive element-binding protein 3 [K09048]
* CREB3L3 (100917654): cyclic AMP-responsive element-binding protein 3-like protein 3 isoform X1 [K09048]
* CREB3L4 (100923082): cyclic AMP-responsive element-binding protein 3-like protein 4 [K09048]
* CREB3L2 (100926416): cyclic AMP-responsive element-binding protein 3-like protein 2 [K09048]
* CREB5 (100922067): cyclic AMP-responsive element-binding protein 5 isoform X1 [K09047]
* PPP4R3A (100930559): serine/threonine-protein phosphatase 4 regulatory subunit 3A isoform X1 [K17491]
* PPP4R3B (100934397): serine/threonine-protein phosphatase 4 regulatory subunit 3B isoform X1 [K17491]
* PPP4C (100933379): serine/threonine-protein phosphatase 4 catalytic subunit [K15423; EC 3.1.3.16]
* CRTC2 (100922824): CREB-regulated transcription coactivator 2 isoform X1 [K16333]
* SIK2 (100918623): serine/threonine-protein kinase SIK2 isoform X1 [K16311; EC 2.7.11.1]
* EP300 (100921187): histone acetyltransferase p300 isoform X1 [K04498; EC 2.3.1.48]
* CREBBP (100926283): CREB-binding protein isoform X2 [K04498; EC 2.3.1.48]
* PPARGC1A (100931691): peroxisome proliferator-activated receptor gamma coactivator 1-alpha isoform X5 [K07202]
* SIK1 (100934593): serine/threonine-protein kinase SIK1 [K19008; EC 2.7.11.1]
* GNAQ (100916183): guanine nucleotide-binding protein G(q) subunit alpha isoform X1 [K04634]
* PLCB3 (100922938): 1-phosphatidylinositol 4,5-bisphosphate phosphodiesterase beta-3 [K05858; EC 3.1.4.11]
* PLCB2 (100929015): 1-phosphatidylinositol 4,5-bisphosphate phosphodiesterase beta-2 isoform X1 [K05858; EC 3.1.4.11]
* PLCB4 (100934049): 1-phosphatidylinositol 4,5-bisphosphate phosphodiesterase beta-4 isoform X1 [K05858; EC 3.1.4.11]
* PLCB1 (100934311): 1-phosphatidylinositol 4,5-bisphosphate phosphodiesterase beta-1 isoform X1 [K05858; EC 3.1.4.11]
* ITPR1 (100918532): inositol 1,4,5-trisphosphate receptor type 1 isoform X7 [K04958]
* ITPR2 (100921270): inositol 1,4,5-trisphosphate receptor type 2 [K04959]
* ITPR3 (100916996): inositol 1,4,5-trisphosphate receptor type 3 isoform X2 [K04960]
* PPP3CC (100915297): serine/threonine-protein phosphatase 2B catalytic subunit gamma isoform isoform X2 [K04348; EC 3.1.3.16]
* PPP3CB (100917281): serine/threonine-protein phosphatase 2B catalytic subunit beta isoform isoform X1 [K04348; EC 3.1.3.16]
* PPP3CA (100918408): serine/threonine-protein phosphatase 2B catalytic subunit alpha isoform isoform X1 [K04348; EC 3.1.3.16]
* PPP3R1 (100918689): calcineurin subunit B type 1 isoform X2 [K06268]
* CAMK2D (100913975): calcium/calmodulin-dependent protein kinase type II subunit delta isoform X1 [K04515; EC 2.7.11.17]
* CAMK2G (100916233): calcium/calmodulin-dependent protein kinase type II subunit gamma isoform X1 [K04515; EC 2.7.11.17]
* CAMK2B (100918427): calcium/calmodulin-dependent protein kinase type II subunit beta isoform X1 [K04515; EC 2.7.11.17]
* CAMK2A (100934917): calcium/calmodulin-dependent protein kinase type II subunit alpha isoform X1 [K04515; EC 2.7.11.17]
* FOXO1 (100928882): forkhead box protein O1 [K07201]
* SIRT1 (100920847): NAD-dependent protein deacetylase sirtuin-1 isoform X1 [K11411; EC 2.3.1.286]
* PPARA (100917093): peroxisome proliferator-activated receptor alpha [K07294]
* PRMT1 (100933135): LOW QUALITY PROTEIN: protein arginine N-methyltransferase 1 [K11434; EC 2.1.1.319]
* G6PC1 (100916128): glucose-6-phosphatase [K01084; EC 3.1.3.9]
* G6PC2 (100925165): LOW QUALITY PROTEIN: glucose-6-phosphatase 2 [K01084; EC 3.1.3.9]
* G6PC3 (100930187): glucose-6-phosphatase 3 [K01084; EC 3.1.3.9]
* PCK2 (100927720): phosphoenolpyruvate carboxykinase [GTP], mitochondrial [K01596; EC 4.1.1.32]
* PCK1 (100933453): phosphoenolpyruvate carboxykinase, cytosolic [GTP] [K01596; EC 4.1.1.32]
* CPT1A (100931262): carnitine O-palmitoyltransferase 1, liver isoform [K08765; EC 2.3.1.21]
* CPT1B (100930017): carnitine O-palmitoyltransferase 1, muscle isoform [K19523; EC 2.3.1.21]
* CPT1C (105749969): carnitine O-palmitoyltransferase 1, brain isoform [K19524; EC 2.3.1.21]
* GYS2 (100918400): glycogen [starch] synthase, liver [K00693; EC 2.4.1.11]
* GYS1 (100920298): glycogen [starch] synthase, muscle [K00693; EC 2.4.1.11]
* PHKA2 (100922305): phosphorylase b kinase regulatory subunit alpha, liver isoform isoform X1 [K07190]
* PHKA1 (100923997): phosphorylase b kinase regulatory subunit alpha, skeletal muscle isoform isoform X1 [K07190]
* PHKB (100926705): phosphorylase b kinase regulatory subunit beta isoform X1 [K07190]
* PHKG1 (100920220): phosphorylase b kinase gamma catalytic chain, skeletal muscle/heart isoform isoform X1 [K00871; EC 2.7.11.19]
* PHKG2 (100927663): phosphorylase b kinase gamma catalytic chain, liver/testis isoform isoform X1 [K00871; EC 2.7.11.19]
* CALM2 (100920429): calmodulin-2 [K02183]
* CALML4 (100925046): calmodulin-like protein 4 [K02183]
* CALM1 (100929017): calmodulin-1 isoform X2 [K02183]
* CALM3 (100935134): calmodulin-3 isoform X1 [K02183]
* 105750699: calmodulin-A [K02183]
* 116419081: calmodulin [K02183]
* 116423459: calmodulin-like [K02183]
* 116423460: calmodulin-like [K02183]
* PYGM (100915891): glycogen phosphorylase, muscle form [K00688; EC 2.4.1.1]
* PYGL (100927566): glycogen phosphorylase, liver form [K00688; EC 2.4.1.1]
* PYGB (100934831): glycogen phosphorylase, brain form [K00688; EC 2.4.1.1]
* PFKFB1 (100934824): 6-phosphofructo-2-kinase/fructose-2, 6-bisphosphatase 1 [K19028; EC 2.7.1.105, 3.1.3.46]
* PRKAA2 (100926139): 5'-AMP-activated protein kinase catalytic subunit alpha-2 [K07198; EC 2.7.11.31]
* PRKAA1 (100928944): 5'-AMP-activated protein kinase catalytic subunit alpha-1 isoform X1 [K07198; EC 2.7.11.31]
* PRKAB1 (100919221): 5'-AMP-activated protein kinase subunit beta-1 [K07199]
* PRKAB2 (105750525): 5'-AMP-activated protein kinase subunit beta-2 isoform X1 [K07199]
* PRKAG3 (100918024): 5'-AMP-activated protein kinase subunit gamma-3 [K07200]
* PRKAG2 (100919530): 5'-AMP-activated protein kinase subunit gamma-2 isoform X1 [K07200]
* PRKAG1 (100927282): 5'-AMP-activated protein kinase subunit gamma-1 isoform X1 [K07200]
* ACACA (100934099): acetyl-CoA carboxylase 1 isoform X5 [K11262; EC 6.4.1.2, 6.3.4.14, 2.1.3.15]
* ACACB (100932425): acetyl-CoA carboxylase 2 isoform X1 [K01946; EC 6.4.1.2, 6.3.4.14, 2.1.3.15]
* SLC2A1 (100915589): solute carrier family 2, facilitated glucose transporter member 1 [K07299]
* SLC2A2 (100923865): solute carrier family 2, facilitated glucose transporter member 2 [K07593]
* GCK (100918168): hexokinase-4 [K12407; EC 2.7.1.2]
* 100930321: fructose-1,6-bisphosphatase 1-like [K03841; EC 3.1.3.11]
* 100932503: fructose-1,6-bisphosphatase isozyme 2 [K03841; EC 3.1.3.11]
* 100932765: fructose-1,6-bisphosphatase 1 [K03841; EC 3.1.3.11]
* PFKM (100926683): ATP-dependent 6-phosphofructokinase, muscle type [K00850; EC 2.7.1.11]
* PFKL (100929505): ATP-dependent 6-phosphofructokinase, liver type [K00850; EC 2.7.1.11]
* PFKP (100932898): ATP-dependent 6-phosphofructokinase, platelet type isoform X1 [K00850; EC 2.7.1.11]
* PGAM2 (100919118): phosphoglycerate mutase 2 [K01834; EC 5.4.2.11]
* PGAM1 (100930466): phosphoglycerate mutase 1 [K01834; EC 5.4.2.11]
* PKM (100933765): pyruvate kinase PKM isoform X3 [K00873; EC 2.7.1.40]
* 100927518: pyruvate dehydrogenase E1 component subunit alpha, mitochondrial-like [K00161; EC 1.2.4.1]
* PDHA1 (100930689): pyruvate dehydrogenase E1 component subunit alpha, somatic form, mitochondrial isoform X2 [K00161; EC 1.2.4.1]
* PDHB (100923058): pyruvate dehydrogenase E1 component subunit beta, mitochondrial [K00162; EC 1.2.4.1]
* LDHA (100914404): L-lactate dehydrogenase A chain isoform X1 [K00016; EC 1.1.1.27]
* LDHB (100921712): L-lactate dehydrogenase B chain [K00016; EC 1.1.1.27]
* 100922669: LOW QUALITY PROTEIN: L-lactate dehydrogenase A chain-like [K00016; EC 1.1.1.27]
* 100922932: L-lactate dehydrogenase A chain-like isoform X2 [K00016; EC 1.1.1.27]
